Peptidoglycan biosynthesis in Paracoccus alkenifer

Class: Cell wall biogenesis. Proteins placed by automatic annotation (unreviewed entries).

Member: D-alanine--D-alanine ligase (EC 6.3.2.4). Genes: ddl (SAMN04488075_0921, A0A1H6KHW9)
  2 D-alanine + ATP = D-alanyl-D-alanine + ADP + phosphate + H(+) [RHEA:11224]
Member: UDP-N-acetylmuramate dehydrogenase (EC 1.3.1.98). Genes: murB (SAMN04488075_0922, A0A1H6K809)
  UDP-N-acetyl-alpha-D-muramate + NADP(+) = UDP-N-acetyl-3-O-(1-carboxyvinyl)-alpha-D-glucosamine + NADPH + H(+) [RHEA:12248]
Member: glutamate racemase (EC 5.1.1.3). Genes: murI (SAMN04488075_1115, A0A1H6KUX7)
  L-glutamate = D-glutamate [RHEA:12813]
Member: UDP-N-acetylmuramoyl-L-alanine--D-glutamate ligase (EC 6.3.2.9). Genes: murD (SAMN04488075_0927, A0A1H6K743)
  UDP-N-acetyl-alpha-D-muramoyl-L-alanine + D-glutamate + ATP = UDP-N-acetyl-alpha-D-muramoyl-L-alanyl-D-glutamate + ADP + phosphate + H(+) [RHEA:16429]
Member: UDP-N-acetylglucosamine 1-carboxyvinyltransferase (EC 2.5.1.7). Genes: murA (SAMN04488075_1046, A0A1H6KZZ0)
  phosphoenolpyruvate + UDP-N-acetyl-alpha-D-glucosamine = UDP-N-acetyl-3-O-(1-carboxyvinyl)-alpha-D-glucosamine + phosphate [RHEA:18681]
Member: UDP-N-acetylmuramate--L-alanine ligase (EC 6.3.2.8). Genes: murC (SAMN04488075_0924, A0A1H6KI38)
  UDP-N-acetyl-alpha-D-muramate + L-alanine + ATP = UDP-N-acetyl-alpha-D-muramoyl-L-alanine + ADP + phosphate + H(+) [RHEA:23372]
Member: UDP-N-acetylmuramoyl-L-alanyl-D-glutamate--2,6-diaminopimelate ligase (EC 6.3.2.13). Genes: murE (SAMN04488075_0930, A0A1H6KDL3)
  UDP-N-acetyl-alpha-D-muramoyl-L-alanyl-D-glutamate + meso-2,6-diaminopimelate + ATP = UDP-N-acetyl-alpha-D-muramoyl-L-alanyl-gamma-D-glutamyl-meso-2,6-diaminopimelate + ADP + phosphate + H(+) [RHEA:23676]
Member: peptidoglycan glycosyltransferase (EC 2.4.99.28). Genes: mrdB (SAMN04488075_1028, A0A1H6L2F1), SAMN04488075_1285 (A0A1H6L8T4), SAMN04488075_1239 (A0A1H6L965), SAMN04488075_2292 (A0A1H6MTP5), mtgA (SAMN04488075_2411, A0A1H6MX75)
  [GlcNAc-(1->4)-Mur2Ac(oyl-L-Ala-gamma-D-Glu-L-Lys-D-Ala-D-Ala)](n)-di-trans,octa-cis-undecaprenyl diphosphate + beta-D-GlcNAc-(1->4)-Mur2Ac(oyl-L-Ala-gamma-D-Glu-L-Lys-D-Ala-D-Ala)-di-trans,octa-cis-undecaprenyl diphosphate = [GlcNAc-(1->4)-Mur2Ac(oyl-L-Ala-gamma-D-Glu-L-Lys-D-Ala-D-Ala)](n+1)-di-trans,octa-cis-undecaprenyl diphosphate + di-trans,octa-cis-undecaprenyl diphosphate + H(+) [RHEA:23708]
Member: UDP-N-acetylmuramoyl-tripeptide--D-alanyl-D-alanine ligase (EC 6.3.2.10). Genes: murF (SAMN04488075_0929, A0A1H6KIE3)
  D-alanyl-D-alanine + UDP-N-acetyl-alpha-D-muramoyl-L-alanyl-gamma-D-glutamyl-meso-2,6-diaminopimelate + ATP = UDP-N-acetyl-alpha-D-muramoyl-L-alanyl-gamma-D-glutamyl-meso-2,6-diaminopimeloyl-D-alanyl-D-alanine + ADP + phosphate + H(+) [RHEA:28374]
Member: phospho-N-acetylmuramoyl-pentapeptide-transferase (EC 2.7.8.13). Genes: mraY (SAMN04488075_0928, A0A1H6K8B4)
  UDP-N-acetyl-alpha-D-muramoyl-L-alanyl-gamma-D-glutamyl-meso-2,6-diaminopimeloyl-D-alanyl-D-alanine + di-trans,octa-cis-undecaprenyl phosphate = di-trans,octa-cis-undecaprenyl diphospho-N-acetyl-alpha-D-muramoyl-L-alanyl-D-glutamyl-meso-2,6-diaminopimeloyl-D-alanyl-D-alanine + UMP [RHEA:28386]
Member: undecaprenyldiphospho-muramoylpentapeptide beta-N-acetylglucosaminyltransferase (EC 2.4.1.227). Genes: murG (SAMN04488075_0925, A0A1H6K7U9)
  di-trans,octa-cis-undecaprenyl diphospho-N-acetyl-alpha-D-muramoyl-L-alanyl-D-glutamyl-meso-2,6-diaminopimeloyl-D-alanyl-D-alanine + UDP-N-acetyl-alpha-D-glucosamine = di-trans,octa-cis-undecaprenyl diphospho-[N-acetyl-alpha-D-glucosaminyl-(1->4)]-N-acetyl-alpha-D-muramoyl-L-alanyl-D-glutamyl-meso-2,6-diaminopimeloyl-D-alanyl-D-alanine + UDP + H(+) [RHEA:31227]
Other members. Genes: SAMN04488075_0345 (A0A1H6JFF6), murJ (SAMN04488075_0613, A0A1H6K2Q1), SAMN04488075_0697 (A0A1H6K5Q2), SAMN04488075_1445 (A0A1H6LAU8), SAMN04488075_1582 (A0A1H6LH69), SAMN04488075_1565 (A0A1H6LRV3), SAMN04488075_1969 (A0A1H6M6A9), SAMN04488075_2117 (A0A1H6MIK8), SAMN04488075_2045 (A0A1H6MJK7), SAMN04488075_2340 (A0A1H6MZF7)
